Organism: Chlamydia trachomatis DUW-3CX, genome GCF_000008725.1 (Chlamydiota); 10 of 21 orthologous groups of one pathway present.

- TufA, Translation elongation factor EF-Tu, a GTPase (COG0050): CT_322 (NP_219827.1, 394 aa)
- Pth, Peptidyl-tRNA hydrolase (COG0193; EC 3.1.1.29): CT_800 (NP_220320.1, 179 aa)
  an N-acyl-L-alpha-aminoacyl-tRNA + H2O = an N-acyl-L-amino acid + a tRNA + H(+)
- PrfA, Protein chain release factor RF1 (COG0216): CT_023 (NP_219525.1, 359 aa)
- Efp, Translation elongation factor P (EF-P)/translation initiation factor 5A (eIF-5A) (COG0231): CT_122 (NP_219625.1, 185 aa), CT_752 (NP_220271.1, 190 aa)
- Tsf, Translation elongation factor EF-Ts (COG0264): CT_679 (NP_220198.1, 282 aa)
- InfC, Translation initiation factor IF-3 (COG0290): CT_833 (NP_220354.1, 175 aa)
- InfA, Translation initiation factor IF-1 (COG0361): CT_323 (NP_219828.1, 73 aa)
- FusA, Translation elongation factor EF-G, a GTPase (COG0480): CT_437 (NP_219949.1, 694 aa)
- InfB, Translation initiation factor IF-2, a GTPase (COG0532): CT_096 (NP_219599.1, 892 aa)
- PrfB, Protein chain release factor PrfB (COG1186): CT_459 (NP_219972.1, 369 aa)
Not found in this genome: SUI1 (COG0023), SUI2 (COG1093), GCD2 (COG1184), eRF1 (COG1503), GCD7 (COG1601), TIF6 (COG1976), EFB1 (COG2092), SelB (COG3276), PrfC (COG4108), TEF1 (COG5256), GCD11 (COG5257)

Pathway or system: Translation factors.
